Gut microbiome atlas model msp_1421: Reactions with no subsystem (part 1 of 2)
Organism: unclassified Holdemanella (metagenomic species pangenome msp_1421)
249 reactions.

reaction | equation | compartment | EC | gene rule | PMID
rxn00106: Triphosphate phosphohydrolase | Phosphate + PPi => H2O + Triphosphate | cytosol | 3.6.1.25, 3.6.1.1 | - | -
rxn00104: ATP:polyphosphate phosphotransferase | ADP + H+ + Triphosphate => ATP + PPi | cytosol | 2.7.4.1 | - | -
rxn00137: Adenosine 3',5'-bisphosphate 3'(2')-phosphohydrolase | H2O + Adenosine 3-5-bisphosphate => Phosphate + AMP + H+ | cytosol | 3.1.3.7 | - | -
rxn00142: S-Adenosyl-L-homocysteine aminohydrolase | NH3 + S-Inosyl-L-homocysteine => H2O + S-Adenosyl-homocysteine + H+ | cytosol | 3.5.4.28 | - | -
rxn09557: uroporphyrinogen methyltransferase | 2 S-Adenosyl-L-methionine + UroporphyrinogenIII <=> 2 S-Adenosyl-homocysteine + 4 H+ + Sirohydrochlorin | cytosol | 2.1.1.107 | - | -
rxn12221: sirohydrochlorin ferrochelatase | Fe2+ + Sirohydrochlorin <=> 2 H+ + Siroheme | cytosol | - | - | -
Biomass_Bacteria | 54.613 H2O + 59.98 ATP + 0.001787 NAD + 4.5e-05 NADH + 0.000335 NADPH + 0.000112 NADP + 0.000168 CoA + 0.01128 NH3 + 0.000223 FAD + 0.000223 Pyridoxal phosphate + 0.000223 S-Adenosyl-L-methionine + 0.000279 Acetyl-CoA + 0.2557 L-Glutamate + 0.000223 Heme + 0.003008 Mn2+ + 0.5953 Glycine + 0.003008 Zn2+ + 0.4991 L-Alanine + 0.2091 GTP + 0.3334 L-Lysine + 0.2342 L-Aspartate + 0.000223 GSH + 0.00376 Sulfate + 0.2874 L-Arginine + 0.1298 CTP + 0.2557 L-Glutamine + 0.2097 L-Serine + 0.000223 TPP + 0.003008 Cu2+ + 0.1493 L-Methionine + 0.1401 UTP + 0.004512 Ca2+ + 0.05523 L-Tryptophan + 0.18 L-Phenylalanine + 0.134 L-Tyrosine + 3.1e-05 Malonyl-CoA + 9.8e-05 Succinyl-CoA + 0.08899 L-Cysteine + 0.000223 Tetrahydrofolate + 0.004512 Cl- + 0.4378 L-Leucine + 0.02481 dATP + 0.03327 Putrescine + 0.0921 L-Histidine + 0.000223 5-10-Methylenetetrahydrofolate + 0.2148 L-Proline + 0.2342 L-Asparagine + 0.003008 Co2+ + 0.4119 L-Valine + 0.2465 L-Threonine + 0.000223 10-Formyltetrahydrofolate + 0.000223 Chorismate + 0.000223 Riboflavin + 0.02561 dGTP + 0.007519 Mg + 0.006744 Spermidine + 0.2823 L-Isoleucine + 0.000223 5-Methyltetrahydrofolate + 0.02561 dCTP + 0.02481 TTP + 0.000223 Siroheme + 5.5e-05 Bactoprenyl diphosphate + 0.006767 Fe2+ + 0.006767 fe3 + 0.001345 two linked disacharide tripeptide murein units (uncrosslinked, middle of chain) + 0.000605 two disacharide linked murein units, tripeptide crosslinked tetrapeptide (A2pm->D-ala) (middle of chain) + 0.005381 two linked disacharide tetrapeptide murein units (uncrosslinked, middle of chain) + 0.005448 two disacharide linked murein units, tetrapeptide corsslinked tetrapeptide (A2pm->D-ala) (middle of chain) + 0.000673 three disacharide linked murein units (tetrapeptide crosslinked tetrapeptide (A2pm->D-ala) & tetrapeptide corsslinked tetrapeptide (A2pm->D-ala)) (middle of chain) => 59.81 ADP + 58.8062 Phosphate + 0.7498 PPi + 59.81 H+ + Biomass | cytosol | - | - | -
rxn00559: D-Mannose-6-phosphate ketol-isomerase | D-mannose-6-phosphate <=> D-fructose-6-phosphate | cytosol | 5.3.1.8 | - | -
rxn00556: UTP:D-fructose-6-phosphate 1-phosphotransferase | UTP + D-fructose-6-phosphate => UDP + D-fructose-1,6-bisphosphate | cytosol | 2.7.1.11 | - | -
rxn00558: D-Glucose-6-phosphate ketol-isomerase | D-glucose-6-phosphate <=> D-fructose-6-phosphate | cytosol | 5.3.1.9 | - | -
rxn00585: trans-1,2-dihydrobenzene-1,2-diol:NADP+ oxidoreductase | NADP + trans-1,2-Dihydrobenzene-1,2-diol => NADPH + H+ + Catechol | cytosol | 1.3.1.20 | - | -
rxn00796: Dethiobiotin:sulfur sulfurtransferase | 2 S + Dethiobiotin => BIOT + H2S | cytosol | 2.8.1.6 | - | -
rxn00950: Cystathionine L-homocysteine-lyase (deaminating) | H2O + Cystathionine <=> NH3 + Pyruvate + Homocysteine | cytosol | 4.4.1.8 | - | -
rxn01645: L-2,4-Diaminobutanoate:pyruvate aminotransferase | Pyruvate + L-2,4-Diaminobutyrate <=> L-Alanine + L-Aspartate4-semialdehyde | cytosol | 2.6.1.46 | - | -
rxn02875: N-Acetylmuramoyl-Ala amidohydrolase | H2O + N-Acetylmuramoyl-Ala <=> L-Alanine + N-Acetyl-D-muramoate | cytosol | 3.5.1.28 | - | -
rxn14346: N-Acetylmuramoyl-Ala amidohydrolase | H2O + N-Acetylmuramoyl-Ala <=> L-Alanine + N-Acetylmuramate | cytosol | 3.5.1.28 | - | -
rxn10951: PDH2 | CoA + Pyruvate + FMN + H+ => CO2 + Acetyl-CoA + FMNH2 | cytosol | 1.2.7.1 | - | -
rxn12676: Enoyl-CoA hydratase/aldolase | H2O + 4-Coumaroyl-CoA <=> Acetyl-CoA + p-Hydroxybenzaldehyde | cytosol | - | - | -
rxn13207: 4-hydroxybenzoyl-CoA formation | H2O + NAD + CoA + 4-Coumaroyl-CoA <=> NADH + Acetyl-CoA + H+ + 4-hydroxybenoyl-CoA | cytosol | - | - | -
rxn14279: acetyl-CoA:phosphinothricin N-acetyltransferase | Acetyl-CoA + Phosphinothricin <=> CoA + N-Acetylphinothricin | cytosol | 2.3.1.183 | - | -
rxn13208: 4-hydroxybenzoate formation | H2O + 4-hydroxybenoyl-CoA <=> CoA + H+ + 4-Hydroxybenzoate | cytosol | - | - | -
rxn12239: 4-hydroxy-benzyl-alcohol dehydrogenase | NAD + 4-Hydroxy-benzylalcohol <=> NADH + H+ + p-Hydroxybenzaldehyde | cytosol | - | - | -
rxn11007: TMDSf | 5-10-Methylenetetrahydrofolate + dUMP + FMNH2 <=> FMN + Tetrahydrofolate + dTMP | cytosol | 2.1.1.45 | - | -
rxn00685: 5,6,7,8-Tetrahydrofolate:NAD+ oxidoreductase | NAD + Tetrahydrofolate => NADH + 3 H+ + Folate | cytosol | 1.5.1.3 | - | -
rxn00687: 5,6,7,8-Tetrahydrofolate:NADP+ oxidoreductase | NADP + Tetrahydrofolate => NADPH + 3 H+ + Folate | cytosol | 1.5.1.3 | - | -
rxn13147: Hypothetical enzyme | H2O + Pyruvate + Glyceraldehyde3-phosphate => Phosphate + CO2 + 1-Deoxy-D-xylulose | cytosol | - | - | -
rxn10816: thiazole synthesis from xylulose | L-Tyrosine + L-Cysteine + 1-Deoxy-D-xylulose => H2O + CO2 + NH3 + Pyruvate + 2 H+ + 4-Methyl-5--2-hydroxyethyl-thiazole + 4-Hydroxy-benzylalcohol | cytosol | - | - | -
rxn90005 | Pyruvate + TTP <=> Phosphoenolpyruvate + dTDP | cytosol | 2.7.1.40 | - | -
rxn00460: UTP:pyruvate O2-phosphotransferase | UDP + Phosphoenolpyruvate => Pyruvate + UTP | cytosol | 2.7.1.40 | - | -
rxn09614: mevalonate kinase (utp) | UTP + Mevalonic acid => UDP + 5-phosphomevalonate | cytosol | 2.7.1.36 | - | -
rxn00955: S-(5-deoxy-D-ribos-5-yl)-L-homocysteine homocysteine-lyase | H2O + S-Ribosylhomocysteine => D-Ribose + Homocysteine | cytosol | 4.4.1.21 | - | -
rxn00973: citrate hydro-lyase | Citrate <=> Isocitrate | cytosol | 4.2.1.3 | - | -
rxn01049: ATP:cellobiose 6-phosphotransferase | ATP + CELB => ADP + cellobiose 6-phoshate | cytosol | 2.7.1.85 | - | -
rxn00608: 6-Phospho-beta-D-glucosyl-(1,4)-D-gluxose glucohydrolase | H2O + cellobiose 6-phoshate => D-Glucose + D-glucose-6-phosphate | cytosol | 3.2.1.86 | - | -
rxn08129: Amylomaltase (maltohexaose) | Maltose + Maltohexaose <=> D-Glucose + Maltoheptaose | cytosol | 2.4.1.25 | - | -
rxn09502: Glucokinase | ATP + D-Glucose => ADP + beta-D-Glucose 6-phosphate | cytosol | 2.7.1.2 | - | -
rxn09978: beta-glucosidase (methyl-alpha-D-glucoside) | H2O + alpha-Methyl-D-glucoside <=> D-Glucose + Methanol | cytosol | 3.2.1.21 | - | -
rxn09979: beta-glucosidase | H2O + beta-Methylglucoside <=> D-Glucose + Methanol | cytosol | 3.2.1.21 | - | -
rxn06196: Protein-L-glutamate-O4-methyl-ester acylhydrolase | H2O + Protein glutamate methyl ester <=> H+ + Methanol + Protein glutamate | cytosol | 3.1.1.61 | - | -
rxn06195: S-Adenosyl-L-methionine:protein-L-glutamate O-methyltransferase | S-Adenosyl-L-methionine + Protein glutamate => S-Adenosyl-homocysteine + Protein glutamate methyl ester | cytosol | 2.1.1.80 | - | -
rxn01228: Lactose 6-phosphate galactohydrolase | H2O + Lactose-6-phosphate => Phosphate + H+ + LACT | cytosol | 3.2.1.23 | - | -
rxn00816: Lactose galactohydrolase | H2O + LACT => D-Glucose + Galactose | cytosol | 3.2.1.108, 3.2.1.23 | - | -
rxn08582: aldose-1-epimerase | beta D-Galactose <=> Galactose | cytosol | 5.1.3.3 | - | -
rxn01237: butanoate:NAD+ delta2-oxidoreductase | NADH + H+ + 2-Butenoate => NAD + Butyrate | cytosol | 1.3.1.31 | - | -
rxn01562: Pyrimidine-5'-nucleotide phosphoribo(deoxyribo)hydrolase | H2O + Pyrimidine 5'-nucleotide => 3 H+ + ribose-5-phosphate + Pyrimidine | cytosol | 3.2.2.10 | - | -
rxn04678: D-Sedoheptulose-7-phosphate:thiamin diphosphate | TPP + Sedoheptulose7-phosphate <=> ribose-5-phosphate + 2-(1,2-Dihydroxyethyl)-TPP | cytosol | 2.2.1.1 | - | -
rxn04676: D-xylulose-5-phosphate:thiamin diphosphate | TPP + D-Xylulose5-phosphate <=> Glyceraldehyde3-phosphate + 2-(1,2-Dihydroxyethyl)-TPP | cytosol | 2.2.1.1, 2.2.1.3 | - | -
rxn01982: 2-Acyl-sn-glycero-3-phosphocholine acylhydrolase | H2O + 3-Lysolecithin => Carboxylic acid + H+ + Glycerophosphocholine | cytosol | 3.1.1.5 | - | -
rxn02023: (R)-10-Hydroxystearate 10-hydro-lyase | H2O + Oleate => (R)-10-Hydroxystearate | cytosol | 4.2.1.53 | - | -
rxn02106: 2-Propyn-1-al:NAD+ oxidoreductase | H2O + NAD + 2-Propyn-1-al => NADH + 2 H+ + Propynoate | cytosol | 1.2.1.3 | - | -
rxn02581: Galactosylglycerol galactohydrolase | H2O + Galactosylglycerol => Glycerol + Galactose | cytosol | 3.2.1.23 | - | -
rxn02822: Digalactosylceramide galactohydrolase | H2O + Digalactosylceramide => Galactose + Cerebroside | cytosol | 3.2.1.22 | - | -
rxn03094: Glycodeoxycholate amidohydrolase | H2O + Glycodeoxycholate <=> Glycine + Deoxycholate | cytosol | 3.5.1.24 | - | -
rxn03095: Taurodeoxycholate amidohydrolase | H2O + Taurodeoxycholate <=> Taurine + Deoxycholate | cytosol | 3.5.1.24 | - | -
rxn03102: 1-(1-Alkenyl)-sn-glycero-3-phosphocholine acylhydrolase | H2O + 1-Alkenylglycerophosphocholine => H+ + Glycerophosphocholine + Alkenate | cytosol | 3.1.1.5 | - | -
rxn03282 | NAD + 5beta-Cholestane-3alpha,7alpha,26-triol <=> NADH + H+ + 3alpha,7alpha-Dihydroxy-5beta-cholestan-26-al | cytosol | 1.1.1.1 | - | -
rxn03106: 3alpha,7alpha-Dihydroxy-5beta-cholestan-26-al:NAD+ oxidoreductase | H2O + NAD + 3alpha,7alpha-Dihydroxy-5beta-cholestan-26-al => NADH + 2 H+ + 3alpha,7alpha-Dihydroxy-5beta-cholestanate | cytosol | 1.2.1.3 | - | -
rxn03406: Undecaprenyl-diphospho-N-acetylmuramoyl-(N-acetylglucosamine)- | ATP + NH3 + Undecaprenyl-diphospho-N-acetylmuramoyl-(N-acetylglucosamine)-L-alanyl-D-glutamyl-L-lysyl-D-alanyl-D-alanine => ADP + Phosphate + H+ + Undecaprenyl-diphospho-N-acetylmuramoyl-(N-acetylglucosamine)-L-alanyl-D-glutaminyl-L-lysyl-D-alanyl-D-alanine | cytosol | 6.3.1.2 | - | -
rxn06836: L-Alanyl-tRNA:UDP-N-acetylmuramoyl-L-alanyl-D-glutamyl-L-lysyl-D- | Undecaprenyl-diphospho-N-acetylmuramoyl-(N-acetylglucosamine)-L-alanyl-D-glutaminyl-L-lysyl-D-alanyl-D-alanine + 5 Glycyl-tRNA(Gly) => 5 H+ + Undecaprenyl-diphospho-N-acetylmuramoyl-(N-acetylglucosamine)-L- alanyl-D-glutaminyl-L-lysyl-(glycyl)5-D-alanyl-D-alanine + 5 tRNA(Gly) | cytosol | 2.3.2.10 | - | -
rxn06837: L-Alanyl-tRNA:UDP-N-acetylmuramoyl-L-alanyl-D-glutamyl-L-lysyl-D- | 4 H+ + Undecaprenyl-diphospho-N-acetylmuramoyl-(N-acetylglucosamine)-L- alanyl-D-isoglutaminyl-L-lysyl-(glycyl)5-D-alanyl-D-alanine + 5 tRNA(Gly) => Undecaprenyl-diphospho-N-acetylmuramoyl-(N-acetylglucosamine)-L-alanyl-D-isoglutaminyl-L-lysyl-D-alanyl-D-alanine + 5 Glycyl-tRNA(Gly) | cytosol | 2.3.2.10 | - | -
rxn06838: L-Alanyl-tRNA:UDP-N-acetylmuramoyl-L-alanyl-D-glutamyl-L-lysyl-D- | Undecaprenyl-diphospho-N-acetylmuramoyl-(N-acetylglucosamine)-L-alanyl-D-glutaminyl-meso-2,6-diaminopimeloyl-D-alanyl-D-alanine + 5 Glycyl-tRNA(Gly) => 5 H+ + Undecaprenyl-diphospho-N-acetylmuramoyl-(N-acetylglucosamine)-L- alanyl-D-glutaminyl-meso-2,6-diaminopimeloyl-(glycyl)5-D-alanyl-D- alanine + 5 tRNA(Gly) | cytosol | 2.3.2.10 | - | -
rxn03409: Undecaprenyl-diphospho-N-acetylmuramoyl-(N-acetylglucosamine)- | ATP + NH3 + Undecaprenyl-diphospho-N-acetylmuramoyl--N-acetylglucosamine-L-ala-D-glu-meso-2-6-diaminopimeloyl-D-ala-D-ala => ADP + Phosphate + H+ + Undecaprenyl-diphospho-N-acetylmuramoyl-(N-acetylglucosamine)-L-alanyl-D-glutaminyl-meso-2,6-diaminopimeloyl-D-alanyl-D-alanine | cytosol | 6.3.1.2 | - | -
rxn03462: Gal-beta1->3GalNAc-beta1->4Gal-beta1->4Glc-beta1->1'Cer | H2O + GA1 => Galactose + GA2 | cytosol | 3.2.1.23 | - | -
rxn03548 | trans-3-Chloro-2-propene-1-ol => 2 H+ + 3-Chloroallyl aldehyde | cytosol | 1.1.1.1 | - | -
rxn03553: ADPglucose:sn-glycerol-3-phosphate 2-beta-D-glucosyltransferase | H2O + 3-Chloroallyl aldehyde => 3 H+ + cis-3-Chloroacrylic acid | cytosol | 1.2.1.3 | - | -
rxn03549 | cis-3-Chloro-2-propene-1-ol => 2 H+ + 3-Chloroallyl aldehyde | cytosol | 1.1.1.1 | - | -
rxn03902: UDPMurAc(oyl-L-Ala-D-gamma-Glu-L-Lys-D-Ala-D-Ala):undecaprenyl- | Undecaprenylphosphate + UDP-N-acetylmuramoyl-L-alanyl-D-glutamyl-L-lysyl-D-alanyl-D-alanine <=> UMP + N-acetylmuramoyl-L-alanyl-D-glutamyl-L-lysyl-D-alanyl-D-alanine-diphosphoundecaprenol | cytosol | 2.7.8.13 | - | -
rxn05030: di-trans,poly-cis-decaprenyl-diphosphate:isopentenyl-diphosphate | Isopentenyldiphosphate + all trans Decaprenyl diphosphate => PPi + Bactoprenyl diphosphate | cytosol | 2.5.1.31 | - | -
rxn08958: murein polymerizing transglycosylase 2 (three linked units) | Undecaprenyl-diphospho-N-acetylmuramoyl--N-acetylglucosamine-L-ala-D-glu-meso-2-6-diaminopimeloyl-D-ala-D-ala + two linked disacharide pentapeptide murein units (uncrosslinked, middle of chain) <=> Bactoprenyl diphosphate + three linked disacharide pentapeptide murein units (uncrosslinked, middle of chain) | cytosol | - | - | -
rxn08889: murein crosslinking transpeptidase 1A:(A2pm->D-ala) (periplasm) | three linked disacharide pentapeptide murein units (uncrosslinked, middle of chain) <=> 2 D-Alanine + three disacharide linked murein units (pentapeptide crosslinked tetrapeptide (A2pm->D-ala) tetrapeptide corsslinked tetrapeptide (A2pm->D-ala)) (middle of chain) | cytosol | - | - | -
rxn08890: murein D,D-carboxypeptidase (murein5px4p) (periplasm) | H2O + two disacharide linked murein units, pentapeptide crosslinked tetrapeptide (A2pm->D-ala) (middle of chain) <=> D-Alanine + two disacharide linked murein units, tetrapeptide corsslinked tetrapeptide (A2pm->D-ala) (middle of chain) | cytosol | 3.4.16.4 | - | -
rxn08891: murein D,D-carboxypeptidase (murein5px4px4p) (periplasm) | H2O + three disacharide linked murein units (pentapeptide crosslinked tetrapeptide (A2pm->D-ala) tetrapeptide corsslinked tetrapeptide (A2pm->D-ala)) (middle of chain) <=> D-Alanine + three disacharide linked murein units (tetrapeptide crosslinked tetrapeptide (A2pm->D-ala) & tetrapeptide corsslinked tetrapeptide (A2pm->D-ala)) (middle of chain) | cytosol | 3.4.16.4 | - | -
rxn08892: murein D,D-carboxypeptidase (murein5p5p) (periplasm) | H2O + two linked disacharide pentapeptide murein units (uncrosslinked, middle of chain) <=> D-Alanine + two linked disacharide pentapeptide and tetrapeptide murein units (uncrosslinked, middle of chain) | cytosol | 3.4.16.4 | - | -
rxn08893: murein D,D-carboxypeptidase (murein5p4p) (periplasm) | H2O + two linked disacharide pentapeptide and tetrapeptide murein units (uncrosslinked, middle of chain) <=> D-Alanine + two linked disacharide tetrapeptide murein units (uncrosslinked, middle of chain) | cytosol | 3.4.16.4 | - | -
rxn08894: murein D,D-carboxypeptidase (murein5p3p) (periplasm) | H2O + two linked disacharide pentapeptide and tripeptide murein units (uncrosslinked, middle of chain) <=> D-Alanine + two linked disacharide tetrapeptide and tripeptide murein units (uncrosslinked, middle of chain) | cytosol | 3.4.16.4 | - | -
rxn08927: murein L,D-carboxypeptidase (murein4p4p) (periplasm) | H2O + two linked disacharide tetrapeptide murein units (uncrosslinked, middle of chain) <=> D-Alanine + two linked disacharide tetrapeptide and tripeptide murein units (uncrosslinked, middle of chain) | cytosol | 3.4.17.13 | - | -
rxn08929: murein L,D-carboxypeptidase (murein4p3p) (periplasm) | H2O + two linked disacharide tetrapeptide and tripeptide murein units (uncrosslinked, middle of chain) <=> D-Alanine + two linked disacharide tripeptide murein units (uncrosslinked, middle of chain) | cytosol | 3.4.17.13 | - | -
rxn08897: murein D,D-endopeptidase (murein5px4p) (periplasm) | H2O + two disacharide linked murein units, pentapeptide crosslinked tetrapeptide (A2pm->D-ala) (middle of chain) <=> two linked disacharide pentapeptide and tetrapeptide murein units (uncrosslinked, middle of chain) | cytosol | - | - | -
rxn05762: Chloride:hydrogen-peroxide oxidoreductase | H2O2 + 2 Cl- + 2 RH <=> 2 H2O + 2 RCl | cytosol | 1.11.1.10 | - | -
rxn13963: chloride:hydrogen-peroxide oxidoreductase | H2O2 + Cl- + RH <=> 2 H2O + RCl | cytosol | 1.11.1.10 | - | -
rxn05853: Aldehyde:NAD+ oxidoreductase | H2O + NAD + RCHO => NADH + Carboxylic acid + 2 H+ | cytosol | 1.2.1.3 | - | -
rxn05872: Secondary_alcohol:NAD+ oxidoreductase | NADH + H+ + Ketone => NAD + Secondary alcohol | cytosol | 1.1.1.1 | - | -
rxn05927: Dethiobiotin:sulfur sulfurtransferase | 2 S-Adenosyl-L-methionine + S + Dethiobiotin => 2 L-Methionine + BIOT + 2 5'-Deoxyadenosine | cytosol | 2.8.1.6 | - | -
rxn06768: Formate acetyltransferase-glycine | S-Adenosyl-L-methionine + Dihydroflavodoxin + [Formate C-acetyltransferase]-glycine <=> L-Methionine + 5'-Deoxyadenosine + Flavodoxin semiquinone + [Formate C-acetyltransferase]-glycin-2-yl radical | cytosol | 1.97.1.4 | - | -
rxn07437: L-methionine:thioredoxin-disulfide S-oxidoreductase | H2O + L-Methionine + trdox <=> trdrd + L-Methionine (S)-S-oxide | cytosol | 1.8.4.11, 1.8.4.13 | - | -
rxn05733: cysteine synthase (Thiosulfate) | H2S2O3 + O-Acetyl-L-serine + trdrd => Acetate + Sulfite + L-Cysteine + trdox | cytosol | 4.2.99.8, 2.5.1.47, 2.5.1.49 | - | -
rxn10003: phosphopantothenate-cysteine ligase | CTP + L-Cysteine + 4-phosphopantothenate => Phosphate + H+ + CDP + (R)-4'-Phosphopantothenoyl-L-cysteine | cytosol | 6.3.2.5 | - | -
rxn06595: peptide-L-methionine:thioredoxin-disulfide S-oxidoreductase | H2O + trdox + Peptide-L-methionine <=> trdrd + Peptide-L-methionine (S)-S-oxide | cytosol | 1.8.4.11 | - | -
rxn06648: 2'-Deoxyribonucleoside triphosphate:oxydized-thioredoxin | Ribonucleoside triphosphate + trdrd => H2O + 2'-Deoxyribonucleoside triphosphate + trdox | cytosol | 1.17.4.2 | - | -
rxn07438: peptide-methionine:thioredoxin-disulfide S-oxidoreductase | H2O + trdox + Peptide-L-methionine <=> trdrd + Peptide-L-methionine (R)-S-oxide | cytosol | 1.8.4.12 | - | -
rxn05934: L-Histidinal:NAD+ oxidoreductase | 2 NADH + H+ + L-Histidine => H2O + 2 NAD + L-Histidinal | cytosol | 1.1.1.23 | - | -
rxn05962: 2-Lysophosphatidylcholine acylhydrolase | 2 H2O + Lecithin => 2 Carboxylic acid + 2 H+ + Glycerophosphocholine | cytosol | 3.1.1.5 | - | -
rxn05979: (S)-2-Hydroxy-acid:oxygen 2-oxidoreductase | O2 + (S)-2-Hydroxyacid => H2O2 + 2-Oxo acid | cytosol | 1.1.3.15 | - | -
rxn05778 | NADH + NH3 + 2-Oxo acid => H2O + NAD + alpha-Amino acid | cytosol | 1.4.1.1, 1.4.1.2, 1.4.1.3, 1.4.1.4, 1.4.1.5, 1.4.1.7, 1.4.1.8, 1.4.1.9, 1.4.1.10, 1.4.1.12, 1.4.1.15, 1.4.1.19, 1.4.1.20 | - | -
rxn05779 | NADPH + NH3 + 2-Oxo acid => H2O + NADP + alpha-Amino acid | cytosol | 1.4.1.1, 1.4.1.2, 1.4.1.3, 1.4.1.4, 1.4.1.5, 1.4.1.7, 1.4.1.8, 1.4.1.9, 1.4.1.10, 1.4.1.12, 1.4.1.15, 1.4.1.19, 1.4.1.20 | - | -
rxn06108: NADH:ubiquinone oxidoreductase | NADH + H+ + Q => NAD + QH2 | cytosol | 1.6.5.3 | - | -
rxn06328: alpha-L-fucoside fucohydrolase | H2O + alpha-L-Fucoside => Alcohol + L-Fucose | cytosol | 3.2.1.51 | - | -
rxn06489: Monoamide of a dicarboxylic acid amidohydrolase | H2O + Monoamide of a dicarboxylic acid => NH3 + Dicarboxylate | cytosol | 3.5.1.3 | - | -
rxn06584: S-(2-Hydroxyacyl)glutathione hydrolase | H2O + S-(2-Hydroxyacyl)glutathione => GSH + 2-Hydroxy carboxylate | cytosol | 3.1.2.6 | - | -
rxn08171: arsenate reductase | 2 GSH + 2 H+ + Arsenate <=> H2O + Oxidized glutathione + Arsenite | cytosol | 1.20.4.1 | - | -
rxn06701: Digalactosyl-diacylglycerol galactohydrolase | H2O + DGDG => Galactose + MGDG | cytosol | 3.2.1.22 | - | -
rxn06751: D-Galactosyl-N-acetyl-D-galactosaminyl-(N-acetylneuraminyl)-D- | H2O + GM1 => Galactose + GM2 | cytosol | 3.2.1.23 | - | -
rxn06823: Cyanoglycoside glucohydrolase | H2O + Cyanoglycoside => D-Glucose + Cyanohydrin | cytosol | 3.2.1.21 | - | -
rxn06889 | cis-3-Chloro-2-propene-1-ol => 2 H+ + cis-3-Chloroallyl aldehyde | cytosol | 1.1.1.1 | - | -
rxn06947: Formyl-L-methionyl peptide amidohydrolase | H2O + Formyl-L-methionyl peptide <=> Formate + H+ + Methionyl peptide | cytosol | 3.5.1.88 | - | -
rxn06958: rubredoxin:superoxide oxidoreductase | 2 H+ + O2- + Reduced rubredoxin <=> H2O2 + Oxidized rubredoxin | cytosol | 1.15.1.2 | - | -
rxn07056 | H2O + Amide => NH3 + Carboxylic acid | cytosol | 3.5.1.1, 3.5.1.2, 3.5.1.3, 3.5.1.4, 3.5.1.5, 3.5.1.6, 3.5.1.12, 3.5.1.19, 3.5.1.20, 3.5.1.29, 3.5.1.30, 3.5.1.35, 3.5.1.38, 3.5.1.42, 3.5.1.43, 3.5.1.44 | - | -
rxn07846 | 2 GTP <=> 2 PPi + cdiGMP | cytosol | 4.6.1.- | - | -
rxn08025: Arbutin 6-phosphate glucohydrolase | H2O + Arbutin-6P => D-glucose-6-phosphate + Quinol | cytosol | 3.2.1.86 | - | -
rxn08131: 4-amino-2-methyl-5-phosphomethylpyrimidine synthetase | H2O + NAD + AIR => NADH + 2 Formate + 4 H+ + 4-Amino-5-phosphomethyl-2-methylpyrimidine | cytosol | - | - | -
rxn08180: Biotin synthase | S-Adenosyl-L-methionine + S + Dethiobiotin => L-Methionine + H+ + BIOT + 5'-Deoxyadenosine | cytosol | 2.8.1.6 | - | -
rxn08294: diacylglycerol kinase (n-C12:0) | ATP + 1,2-Diacyl-sn-glycerol didodecanoyl => ADP + 1,2-didodecanoyl-sn-glycerol 3-phosphate | cytosol | 2.7.1.107 | - | -
rxn08295: diacylglycerol kinase (n-C14:0) | ATP + 1,2-Diacyl-sn-glycerol ditetradecanoyl => ADP + 1,2-ditetradecanoyl-sn-glycerol 3-phosphate | cytosol | 2.7.1.107 | - | -
rxn08296: diacylglycerol kinase (n-C14:1) | ATP + 1,2-Diacyl-sn-glycerol ditetradec-7-enoyl => ADP + 1,2-ditetradec-7-enoyl-sn-glycerol 3-phosphate | cytosol | 2.7.1.107 | - | -
rxn08297: diacylglycerol kinase (n-C16:0) | ATP + 1,2-Diacyl-sn-glycerol dihexadecanoyl => ADP + 1,2-dihexadecanoyl-sn-glycerol 3-phosphate | cytosol | 2.7.1.107 | - | -
rxn08298: diacylglycerol kinase (n-C16:1) | ATP + 1,2-Diacyl-sn-glycerol dihexadec-9-enoyl => ADP + 1,2-dihexadec-9-enoyl-sn-glycerol 3-phosphate | cytosol | 2.7.1.107 | - | -
rxn08299: diacylglycerol kinase (n-C18:0) | ATP + 1,2-Diacyl-sn-glycerol dioctadecanoyl => ADP + 1,2-dioctadecanoyl-sn-glycerol 3-phosphate | cytosol | 2.7.1.107 | - | -
rxn08300: diacylglycerol kinase (n-C18:1) | ATP + 1,2-Diacyl-sn-glycerol dioctadec-11-enoyl => ADP + 1,2-dioctadec-11-enoyl-sn-glycerol 3-phosphate | cytosol | 2.7.1.107 | - | -
rxn08803: Lysophospholipase L1 (2-acylglycerophosphoethanolamine, n-C12:0) (periplasm) | H2O + 1-Acyl-sn-glycero-3-phosphoethanolamine dodecanoyl => H+ + Glycerophosphoethanolamine + ddca | cytosol | 3.1.1.5 | - | -
rxn08804: Lysophospholipase L1 (2-acylglycerophosphoethanolamine, n-C14:0) (periplasm) | H2O + 1-Acyl-sn-glycero-3-phosphoethanolamine tetradecanoyl => H+ + Glycerophosphoethanolamine + Myristic acid | cytosol | 3.1.1.5 | - | -
rxn08805: Lysophospholipase L1 (2-acylglycerophosphoethanolamine, n-C14:1) (periplasm) | H2O + 1-Acyl-sn-glycero-3-phosphoethanolamine tetradec-7-enoyl => H+ + Glycerophosphoethanolamine + tetradecenoate | cytosol | 3.1.1.5 | - | -
rxn08806: Lysophospholipase L1 (2-acylglycerophosphoethanolamine, n-C16:0) (periplasm) | H2O + 1-Acyl-sn-glycero-3-phosphoethanolamine hexadecanoyl => H+ + Palmitate + Glycerophosphoethanolamine | cytosol | 3.1.1.5 | - | -
rxn08807: Lysophospholipase L1 (2-acylglycerophosphoethanolamine, n-C16:1) (periplasm) | H2O + 1-Acyl-sn-glycero-3-phosphoethanolamine hexadec-9-enoyl => H+ + Glycerophosphoethanolamine + hexadecenoate | cytosol | 3.1.1.5 | - | -
rxn08808: Lysophospholipase L1 (2-acylglycerophosphoethanolamine, n-C18:0) (periplasm) | H2O + H+ + L-2-Lysophosphatidylethanolamine => Glycerophosphoethanolamine + ocdca | cytosol | 3.1.1.5 | - | -